Pathway: map04900 - Schistocerca gregaria (desert locust)
KEGG pathway sgre04900
Organism: Schistocerca gregaria (desert locust) (Eukaryotes > Animals > Insects > other Insecta)
The steps and any description are KEGG's general ones. This genome's genes are matched to them by orthology.

Genes:
* Dhpr (126365829): dihydropteridine reductase [K00357; EC 1.5.1.34]
* ple (126365745): tyrosine 3-monooxygenase [K00501; EC 1.14.16.2]
* Pi3K92E (126354098): phosphatidylinositol 4,5-bisphosphate 3-kinase catalytic subunit delta isoform isoform X1 [K00922; EC 2.7.1.153]
* 126281691: lipase 3-like isoform X1 [K01052; EC 3.1.1.13]
* 126281986: lipase 3-like [K01052; EC 3.1.1.13]
* 126282077: lipase 3-like [K01052; EC 3.1.1.13]
* 126318250: uncharacterized protein LOC126318250 [K01052; EC 3.1.1.13]
* 126281373: neuroendocrine convertase 1-like [K01359; EC 3.4.21.93]
* Pu (126266959): GTP cyclohydrolase 1 isoform X1 [K01495; EC 3.5.4.16]
* 126316721: GTP cyclohydrolase 1-like [K01495; EC 3.5.4.16]
* 126271954: aromatic-L-amino-acid decarboxylase-like [K01593; EC 4.1.1.28, 4.1.1.105]
* 126271955: aromatic-L-amino-acid decarboxylase [K01593; EC 4.1.1.28, 4.1.1.105]
* purple (126271848): 6-pyruvoyl tetrahydrobiopterin synthase [K01737; EC 4.2.3.12, 4.1.2.50]
* 126323730: 6-pyruvoyl tetrahydrobiopterin synthase-like [K01737; EC 4.2.3.12, 4.1.2.50]
* sgg (126292194): glycogen synthase kinase-3 beta isoform X1 [K03083; EC 2.7.11.26]
* 126278961: heat shock protein 68-like [K03283]
* 126293722: heat shock 70 kDa protein cognate 4 isoform X1 [K03283]
* 126317450: heat shock 70 kDa protein-like [K03283]
* 126355831: heat shock protein 70 A1-like [K03283]
* Dop2R (126292170): dopamine receptor D2 [K04145]
* 126298075: tachykinin-like peptides receptor 86C [K04224]
* 126272708: thyrotropin-releasing hormone receptor [K04282]
* Dsor1 (126281223): dual specificity mitogen-activated protein kinase kinase dSOR1 isoform X1 [K04368; EC 2.7.12.2]
* rl (126282363): mitogen-activated protein kinase 1 [K04371; EC 2.7.11.24]
* Akt (126292056): RAC serine\/threonine-protein kinase isoform X1 [K04456; EC 2.7.11.1]
* nej (126356233): CREB-binding protein isoform X1 [K04498; EC 2.3.1.48]
* Med (126268083): mothers against decapentaplegic homolog 4 [K04501]
* Galphao (126272036): guanine nucleotide-binding protein G(o) subunit alpha [K04534]
* 126297671: guanine nucleotide-binding protein G(I)/G(S)/G(T) subunit beta-1 isoform X1 [K04536]
* Gbeta5 (126365975): guanine nucleotide-binding protein subunit beta-5 [K04539]
* Ggamma30A (126335932): guanine nucleotide-binding protein G(I)/G(S)/G(O) subunit gamma-13 [K04547]
* 126356006: diuretic hormone receptor-like [K04578]
* Galphas (126278336): guanine nucleotide-binding protein G(s) subunit alpha [K04632]
* put (126293717): activin receptor type-2A isoform X1 [K04670; EC 2.7.11.30]
* sax (126278031): activin receptor type-1 [K04675; EC 2.7.11.30]
* 126297395: voltage-dependent calcium channel L type alpha-1D [K04851]
* slo (126336369): potassium large conductance calcium-activated channel subfamily M alpha member 1 [K04936]
* 126355278: gamma-aminobutyric acid receptor alpha-like [K05175]
* Lcch3 (126354266): gamma-aminobutyric acid receptor subunit beta-like isoform X1 [K05181]
* 126267159: glutamate receptor 1-like isoform X1 [K05199]
* Nmdar1 (126298972): glutamate receptor ionotropic, NMDA 1 [K05208]
* Nmdar2 (126355582): glutamate receptor ionotropic, NMDA 2B [K05210]
* Plc21C (126278954): 1-phosphatidylinositol 4,5-bisphosphate phosphodiesterase classes I and II [K05858; EC 3.1.4.11]
* 126281662: 1-phosphatidylinositol 4,5-bisphosphate phosphodiesterase-like [K05858; EC 3.1.4.11]
* norpA (126291772): 1-phosphatidylinositol 4,5-bisphosphate phosphodiesterase isoform X1 [K05858; EC 3.1.4.11]
* CrebB (126354898): cyclic AMP-responsive element-binding protein 1 [K05870]
* 126322567: type-1 histone deacetylase 1-like [K06067; EC 3.5.1.98]
* HDAC1 (126354430): histone deacetylase HDAC1 isoform X1 [K06067; EC 3.5.1.98]
* 126325490: serine\/threonine-protein kinase tor-like [K07203; EC 2.7.11.1]
* Tor (126337021): serine\/threonine-protein kinase mTOR isoform X1 [K07203; EC 2.7.11.1]
* 126272768: tubulin beta chain [K07375]
* 126272773: tubulin beta chain [K07375]
* 126272822: tubulin beta chain-like [K07375]
* 126278145: tubulin beta chain-like [K07375]
* 126278532: tubulin beta-1 chain [K07375]
* 126279090: tubulin beta-1 chain-like [K07375]
* 126298806: tubulin beta chain-like isoform X1 [K07375]
* 126311198: tubulin beta chain-like [K07375]
* 126324735: tubulin beta-1 chain-like [K07375]
* 126324746: tubulin beta-1 chain-like [K07375]
* 126335820: LOW QUALITY PROTEIN: tubulin beta chain-like [K07375]
* 126354061: tubulin beta-1 chain-like [K07375]
* Adcy2 (126355193): adenylate cyclase type 2 [K08042; EC 4.6.1.1]
* Ac3 (126335781): adenylate cyclase type 3 [K08043; EC 4.6.1.1]
* 126295328: adenylate cyclase type 6 [K08045; EC 4.6.1.1]
* kar (126297622): MFS transporter, MCT family, solute carrier family 16 (monocarboxylic acid transporters), member 10 [K08187]
* Hr38 (126273410): nuclear receptor subfamily 4 group A member 2 [K08558]
* 126282145: cyclic AMP-responsive element-binding protein 3 [K09048]
* 126328409: GATA-binding protein 4 [K09183]
* scro (126359997): homeobox protein Nkx-2.1 [K09342]
* Lim3 (126273023): LIM homeobox protein 3/4 [K09374]
* 126354850: G1/S-specific cyclin-D2 [K10151]
* Stat92E (126267038): signal transducer and activator of transcription 5B [K11224]
* Duox (126355596): dual oxidase [K13411; EC 1.6.3.1, 1.11.1.-]
* MED14 (126336775): mediator of RNA polymerase II transcription subunit 14 [K15156]
* 126336477: mothers against decapentaplegic homolog 3 [K23605]
